Phosphatidylcholine biosynthesis in Urocynchramus pylzowi

Class: Phospholipid metabolism. Proteins placed by automatic annotation (unreviewed entries).

Sub-pathway: phosphatidylcholine from phosphocholine
Step 1 of 2: choline-phosphate cytidylyltransferase (EC 2.7.7.15). Genes: Pcyt1b (UROPYL_R12336, A0A7K5TE00), Pcyt1a (UROPYL_R06798, A0A7K5TLZ2)
  phosphocholine + CTP + H(+) = CDP-choline + diphosphate [RHEA:18997]

Not placed at a step:
Member. Genes: Pemt (UROPYL_R07437, A0A7K5SK50)
  1,2-di-(9Z,12Z-octadecadienoyl)-sn-glycero-3-phospho-N,N-dimethylethanolamine + S-adenosyl-L-methionine = 1,2-di-(9Z,12Z-octadecadienoyl)-sn-glycero-3-phosphocholine + S-adenosyl-L-homocysteine + H(+) [RHEA:70747]
  1-hexadecanoyl-2-(4Z,7Z,10Z,13Z,16Z,19Z-docosahexaenoyl)-sn-glycero-3-phosphoethanolamine + S-adenosyl-L-methionine = 1-hexadecanoyl-2-(4Z,7Z,10Z,13Z,16Z,19Z-docosahexaenoyl)-sn-glycero-3-phospho-N-methylethanolamine + S-adenosyl-L-homocysteine + H(+) [RHEA:70763]
  1,2-di-(9Z,12Z,15Z-octadecatrienoyl)-sn-glycero-3-phospho-N-methylethanolamine + S-adenosyl-L-methionine = 1,2-di-(9Z,12Z,15Z-octadecatrienoyl)-sn-glycero-3-phospho-N,N-dimethylethanolamine + S-adenosyl-L-homocysteine + H(+) [RHEA:70755]
  1,2-di-(9Z-octadecenoyl)-sn-glycero-3-phospho-N-methylethanolamine + S-adenosyl-L-methionine = 1,2-di-(9Z-octadecenoyl)-sn-glycero-3-phospho-N,N-dimethylethanolamine + S-adenosyl-L-homocysteine + H(+) [RHEA:46112]
  1,2-di-(9Z,12Z-octadecadienoyl)-sn-glycero-3-phosphoethanolamine + S-adenosyl-L-methionine = 1,2-di-(9Z,12Z-octadecadienoyl)-sn-glycero-3-phospho-N-methylethanolamine + S-adenosyl-L-homocysteine + H(+) [RHEA:70739]
  1,2-di-(9Z-octadecenoyl)-sn-glycero-3-phosphoethanolamine + S-adenosyl-L-methionine = 1,2-di-(9Z-octadecenoyl)-sn-glycero-3-phospho-N-methylethanolamine + S-adenosyl-L-homocysteine + H(+) [RHEA:70619]
  1,2-di-(9Z,12Z-octadecadienoyl)-sn-glycero-3-phospho-N-methylethanolamine + S-adenosyl-L-methionine = 1,2-di-(9Z,12Z-octadecadienoyl)-sn-glycero-3-phospho-N,N-dimethylethanolamine + S-adenosyl-L-homocysteine + H(+) [RHEA:70743]
  1-hexadecanoyl-2-(4Z,7Z,10Z,13Z,16Z,19Z-docosahexaenoyl)-sn-glycero-3-phospho-N-methylethanolamine + S-adenosyl-L-methionine = 1-hexadecanoyl-2-(4Z,7Z,10Z,13Z,16Z,19Z-docosahexaenoyl)-sn-glycero-3-phospho-N,N-dimethylethanolamine + S-adenosyl-L-homocysteine + H(+) [RHEA:70767]
  1,2-di-(9Z,12Z,15Z-octadecatrienoyl)-sn-glycero-3-phosphoethanolamine + S-adenosyl-L-methionine = 1,2-di-(9Z,12Z,15Z-octadecatrienoyl)-sn-glycero-3-phospho-N-methylethanolamine + S-adenosyl-L-homocysteine + H(+) [RHEA:70751]
  1-hexadecanoyl-2-(4Z,7Z,10Z,13Z,16Z,19Z-docosahexaenoyl)-sn-glycero-3-phospho-N,N-dimethylethanolamine + S-adenosyl-L-methionine = 1-hexadecanoyl-2-(4Z,7Z,10Z,13Z,16Z,19Z-docosahexaenoyl)-sn-glycero-3-phosphocholine + S-adenosyl-L-homocysteine + H(+) [RHEA:70771]
  1,2-di-(9Z-octadecenoyl)-sn-glycero-3-phospho-N,N-dimethylethanolamine + S-adenosyl-L-methionine = 1,2-di-(9Z-octadecenoyl)-sn-glycero-3-phosphocholine + S-adenosyl-L-homocysteine + H(+) [RHEA:70623]
  1,2-di-(9Z,12Z,15Z-octadecatrienoyl)-sn-glycero-3-phospho-N,N-dimethylethanolamine + S-adenosyl-L-methionine = 1,2-di-(9Z,12Z,15Z-octadecatrienoyl)-sn-glycero-3-phosphocholine + S-adenosyl-L-homocysteine + H(+) [RHEA:70759]
